Pathway: Caprolactam degradation - Dietzia psychralcaliphila
KEGG pathway dpc00930
Organism: Dietzia psychralcaliphila (Prokaryotes > Bacteria > Actinomycetota > Dietzia)
Projected from a reference pathway through KEGG orthologs, so not all of it need apply to this organism.
Class: Metabolism > Xenobiotics biodegradation and metabolism

Reactions
  Adipyl-CoA => 5-Carboxy-2-pentenoyl-CoA. Adipyl-CoA + FAD <=> 5-Carboxy-2-pentenoyl-CoA + FADH2 (R06943, EC 1.3.99.-). Catalysed by acyl-CoA dehydrogenase: A6048_10560.
  5-Carboxy-2-pentenoyl-CoA => (3S)-3-Hydroxyadipyl-CoA. 5-Carboxy-2-pentenoyl-CoA + H2O <=> (3S)-3-Hydroxyadipyl-CoA (R06942, EC 4.2.1.17). Catalysed by enoyl-CoA hydratase: A6048_03785; 3-hydroxyacyl-CoA dehydrogenase / enoyl-CoA hydratase / 3-hydroxybutyryl-CoA epimerase: A6048_03870, A6048_17365.
  (3S)-3-Hydroxyadipyl-CoA => 3-Oxoadipyl-CoA. (3S)-3-Hydroxyadipyl-CoA + NAD+ <=> 3-Oxoadipyl-CoA + NADH + H+ (R06941, EC 1.1.1.35). Catalysed by 3-hydroxyacyl-CoA dehydrogenase / enoyl-CoA hydratase / 3-hydroxybutyryl-CoA epimerase: A6048_03870, A6048_17365.
  Cyclohexane => Cyclohexanol. Cyclohexane + Oxygen + NADH + H+ <=> Cyclohexanol + NAD+ + H2O (R06945, EC 1.14.15.3). Catalysed by alkane 1-monooxygenase: A6048_00100, A6048_01605.
